Efferocytosis - Trinickia violacea
KEGG pathway tvl04148
Organism: Trinickia violacea (Prokaryotes > Bacteria > Betaproteobacteria > Trinickia)
Derived from the reference map by orthology, which does not show that the pathway is active here.
Only part of this genome's gene assignments is listed here.
Class: Cellular Processes > Transport and catabolism

Genes
  petA (FAZ95_19720): ubiquinol-cytochrome c reductase iron-sulfur subunit [K00411; EC 7.1.1.8]
